biotin biosynthesis from 8-amino-7-oxononanoate I

Organism: Manihot esculenta
Source: CassavaCyc enzyme list, placed on PMN pathways by enzyme name (computationally predicted pathway/genome database)

Identifier: PWY0-1507
Synonyms: biotin biosynthesis from 7-keto-8-aminopelargonate
Pathway class: Biotin Biosynthesis
Linked pathways: (8S)-8-amino-7-oxononanoate -> 8-amino-7-oxononanoate biosynthesis I; (8S)-8-amino-7-oxononanoate -> 8-amino-7-oxononanoate biosynthesis I
Evidence in the reference record: experimental

Summary (from the reference record of this pathway):
General information: biotin is a water soluble, heterocyclic cofactor for a small number of enzymes that facilitate the transfer of CO2 during carboxylation, decarboxylation and transcarboxylation reactions involved in fatty acid and carbohydrate metabolism [PMID 11706201, 15012185]. The biotin-requiring enzymes identified so far (including acetyl-CoA carboxylase, CPLX-6021, propionyl-CoA carboxylase, and pyruvate carboxylase) play essential roles in cell metabolism [PMID 8676868]. Biotin may also have functions in metabolism other than its mere catalytic role as an enzyme cofactor. It has been shown that biotin also carries out non-catalytic functions in the expression of methylcrotonyl-CoA carboxylase in Arabidopsis biotin-auxotroph mutants, by modulating and regulating gene expression [PMID 12644697]. Biotin biosynthesis is found in plants, bacteria (see BIOTIN-SYNTHESIS-PWY) and certain fungi. Although animals and most fungi cannot synthesize their own biotin, a daily intake is required for normal growth and development [PMID 11322938]. The biotin biosynthetic pathway has been explored in detail in bacteria (BIOTIN-SYNTHESIS-PWY). The ongoing success in sequencing whole genomes from other organisms has provided evidence that the general steps in bacterial biotin synthesis are conserved in plants [PMID 11322938]. About this pathway: The biotin pathway has been investigated using biotin-auxotroph mutants of bacteria and Arabidopsis thaliana. In Arabidopsis it could be shown that two enzymes correspond to certain mutations bio1 which has been shown to encode the biotin biosynthetic enzyme 7, 8-diaminopelargonic acid aminotransferase [PMID 8676868] and bio2 which encodes for the biotin synthase [PMID 8680961]. Biotin synthase is regarded as a key enzyme of the pathway. Despite of extensive studies the catalytic mechanism of this last step remains enigmatic and all the components involved in the reaction are not known yet. The reaction involves the insertion of a sulfur atom between the C 6 and C 9 of the imidazolidone ring of dethiobiotin and requires S-adenosyl-methionine (AdoMet) and a physiological reduction system to assemble the thiophene ring of biotin [PMID 0009501126]. During the reaction a radical species is generated by the reductive cleavage of AdoMet to introduce sulfur into dethiobiotin [PMID 11322938, 12714594]. The source of the sulfur in plants is not yet established but it has been proposed that biotin synthase itself may act as immediate sulfur donor hence proposing that biotin synthase is a reactant as well as a catalyst [PMID 9920791]. However, the biotin synthase activity could be clearly demonstrated in Arabidopsis utilizing the synthase and accessory proteins from E. coli [PMID 11706201]. It has been shown that mitochondrial components are necessary for the function of the enzyme, acting similar to the flavodoxin reduction system found in E. coli. The mitochondrial components identified were adrenodoxin, adrenodoxin reductase and cystein desulfurase (Nfs1) which proved to be essential for the plant biotin synthase reaction and accommodates the cellular location of the enzyme [PMID 12714594]. While the plant pathway is very similar to the bacterial one, a stable intermediate (9-mercaptodethiobiotin) was identified from cell cultures of lavender which differs from the pathway found in bacterial cells [PMID 8223585]. This compound is involved in the last step in biotin biosynthesis. The reaction, catalyzed by biotin synthase, is very complex and not yet fully understood. Furthermore, biotin synthase is the only enzyme of the pathway which has been investigated in plants on the molecular level [PMID 8680961, 9428635, 11706201, 12714594]. The enzyme catalyzing the first committed step of the biotin biosynthesis, i.e. 8-amino-7-oxononanoate synthase (AtbioF) is localised in the cytosol and not in the mitochondrium as is the last enzyme of the pathway biotin synthase. That strongly indicates that this pathway is compartimentalized which is also in contrast to the bacterial variant [PMID 16299174]. This complex spatial organization of biotin metabolism is comparable to the tetrahydrofolate biosynthesis (tetrahydrofolate biosynthesis II), another vitamin synthesized only by plants and microorganisms.

Reaction steps:
1. S-adenosyl-L-methionine + (8S)-8-amino-7-oxononanoate <=> S-adenosyl-4-methylsulfanyl-2-oxobutanoate + (7R,8S)-diaminononanoate (EC 2.6.1.62; DAPASYN-RXN)
   enzyme: 7,8-diaminopelargonic acid synthase, encoded by Manes.06G023800
2. (7R,8S)-diaminononanoate + CO2 + ATP => dethiobiotin + phosphate + ADP + 3 H+ (EC 6.3.3.3; DETHIOBIOTIN-SYN-RXN)
   enzyme: dethiobiotin synthetase, encoded by Manes.06G023800
3. 2 S-adenosyl-L-methionine + a sulfurated [sulfur carrier] + dethiobiotin + 2 reduced [2Fe-2S] ferredoxin => an unsulfurated [sulfur carrier] + biotin + 2 5'-deoxyadenosine + 2 L-methionine + 2 oxidized [2Fe-2S] ferredoxin (EC 2.8.1.6; 2.8.1.6-RXN)
   enzyme: biotin synthase, encoded by Manes.02G158300, Manes.12G059600, Manes.16G092200, Manes.16G092300, Manes.12G119000, Manes.13G055300, Manes.04G040500, Manes.14G158111

Genes (9): Manes.06G023800, Manes.02G158300, Manes.12G059600, Manes.16G092200, Manes.16G092300, Manes.12G119000, Manes.13G055300, Manes.04G040500, Manes.14G158111
